L-kynurenine degradation in Kriegella aquimaris

Class: Amino-acid degradation. Proteins placed by automatic annotation (unreviewed entries).

Sub-pathway: L-alanine and anthranilate from L-kynurenine
Step 1 of 1: kynureninase (EC 3.7.1.3). Genes: kynU (SAMN04488514_11710, A0A1G9X3V7)
  3-hydroxy-L-kynurenine + H2O = 3-hydroxyanthranilate + L-alanine + H(+) [RHEA:25143]
  L-kynurenine + H2O = anthranilate + L-alanine + H(+) [RHEA:16813]
